Glutathione biosynthesis in Bicyclus anynana

Class: Sulfur metabolism. Proteins placed by automatic annotation (unreviewed entries).

Sub-pathway: glutathione from L-cysteine and L-glutamate
Step 2 of 2: glutathione synthase (EC 6.3.2.3). Genes: LOC112054606 (A0A6J1NTZ9)
  gamma-L-glutamyl-L-cysteine + glycine + ATP = glutathione + ADP + phosphate + H(+) [RHEA:13557]
  gamma-L-glutamyl-(2S)-2-aminobutanoate + glycine + ATP = ophthalmate + ADP + phosphate + H(+) [RHEA:72075]
